# Phytohormone action > ethylene > biosynthesis > regulatory substrate adaptor of CUL3-BTB E3 ubiquitin ligase (ETO)

Organism: Oryza sativa Kitaake
Source: MapMan bin assignment (PLAZA 5.0)

Genes assigned to this bin (3):
- OsKitaake03g142500
- OsKitaake07g051200
- OsKitaake11g179000

Identifier: 11.5.1.3
Parent bin: Phytohormone action > ethylene > biosynthesis
